Potassium transport channels

Organism: Mus musculus
Source: Reactome R-MMU-1296067; GO: potassium ion transmembrane transport (GO:0071805)

Inferred computationally, by protein orthology, from the curated human pathway; names of forms and residue numbers follow that pathway's proteins.

Parent pathway: Inwardly rectifying K+ channels

Evidence (PubMed): 19221509

Steps:

Step 1: Activation of Potassium transport channels
Inputs: K+ [cytosol]
Outputs: K+ [extracellular region]
Catalysed by: Potassium transport channels (Kir 1.1 and Kir 4.1/5.1) [plasma membrane], inward rectifier potassium channel activity
Where:
  Potassium transport channels (Kir 1.1 and Kir 4.1/5.1) = any of KIR 1.1 homotetramer, Kir4.1:Kir5.1 heterotetramer
  KIR 1.1 homotetramer = complex of 4 KCNJ1
  Kir4.1:Kir5.1 heterotetramer = complex of 2 KCNJ16, 2 KCNJ10
Evidence (PubMed): 19221509

Genes (3): Kcnj1, Kcnj10, Kcnj16